Fructose and mannose metabolism - Natranaerobius thermophilus
KEGG pathway nth00051
Organism: Natranaerobius thermophilus (Prokaryotes > Bacteria > Clostridia > Natranaerobius)
The steps and any description are KEGG's general ones. This genome's genes are matched to them by orthology.
Class: Metabolism > Carbohydrate metabolism

[Reactions]
  D-Fructose 6-phosphate => D-Fructose 1,6-bisphosphate. ATP + D-Fructose 6-phosphate <=> ADP + D-Fructose 1,6-bisphosphate (R00756, EC 2.7.1.11). Catalysed by 6-phosphofructokinase 1: Nther_2004.
  D-Fructose 1,6-bisphosphate => D-Fructose 6-phosphate. D-Fructose 1,6-bisphosphate + H2O <=> D-Fructose 6-phosphate + Orthophosphate (R00762, EC 3.1.3.11). Catalysed by fructose 1,6-bisphosphate aldolase/phosphatase: Nther_2722; fructose-1,6-bisphosphatase II: Nther_2876.
  D-Fructose 1,6-bisphosphate <=> D-Glyceraldehyde 3-phosphate. D-Fructose 1,6-bisphosphate <=> Glycerone phosphate + D-Glyceraldehyde 3-phosphate (R01068, EC 4.1.2.13). Catalysed by fructose 1,6-bisphosphate aldolase/phosphatase: Nther_2722; fructose-bisphosphate aldolase, class II: Nther_2878.
  D-Glyceraldehyde 3-phosphate <=> Glycerone phosphate (R01015, EC 5.3.1.1). Catalysed by triosephosphate isomerase (TIM): Nther_2017.
  D-Fructose 1-phosphate <=> Glycerone phosphate + D-Glyceraldehyde (R02568, EC 4.1.2.13). Catalysed by fructose 1,6-bisphosphate aldolase/phosphatase: Nther_2722; fructose-bisphosphate aldolase, class II: Nther_2878.
  L-Fuculose 1-phosphate => (S)-Lactaldehyde + Glycerone phosphate. L-Fuculose 1-phosphate <=> Glycerone phosphate + (S)-Lactaldehyde (R02262, EC 4.1.2.17). Catalysed by L-fuculose-phosphate aldolase: Nther_2109.
  D-Allose 6-phosphate <=> D-Allulose 6-phosphate (R09030, EC 5.3.1.6). Catalysed by ribose 5-phosphate isomerase B: Nther_2859.
